Organism: Paenibacillus glacialis. Proteins placed by automatic annotation (unreviewed entries).

Member: preQ1 synthase (EC 1.7.1.13). Genes: queF (PGLA_00740, A0A168NN33)
  7-aminomethyl-7-carbaguanine + 2 NADP(+) = 7-cyano-7-carbaguanine + 2 NADPH + 3 H(+) [RHEA:13409]
Member: tRNA-guanosine(34) preQ1 transglycosylase (EC 2.4.2.29). Genes: tgt (PGLA_25190, A0A168DGU6)
  7-aminomethyl-7-carbaguanine + guanosine(34) in tRNA = 7-aminomethyl-7-carbaguanosine(34) in tRNA + guanine [RHEA:24104]
Member: S-adenosylmethionine:tRNA ribosyltransferase-isomerase (EC 2.4.99.17). Genes: queA (PGLA_25195, A0A168DGV6)
  7-aminomethyl-7-carbaguanosine(34) in tRNA + S-adenosyl-L-methionine = epoxyqueuosine(34) in tRNA + adenine + L-methionine + 2 H(+) [RHEA:32155]

Pathway: tRNA-queuosine biosynthesis (trna modification) in Paenibacillus glacialis.
